Organism: Candida albicans SC5314. Proteins placed by automatic annotation (unreviewed entries).

Sub-pathway: AMP from adenosine
Step 1 of 1: adenosine kinase (EC 2.7.1.20). Genes: ADO1 (CAALFM_C603080CA, A0A1D8PQ26)
  adenosine + ATP = AMP + ADP + H(+) [RHEA:20824]

Pathway: AMP biosynthesis via salvage pathway (purine metabolism) in Candida albicans SC5314.
